A KEGG organism pathway
Organism: Roseiflexus castenholzii (Prokaryotes > Bacteria > Chloroflexota > Roseiflexus)
Projected from a reference pathway through KEGG orthologs, so not all of it need apply to this organism.

Genes
* Rcas_4168: heat shock protein Hsp90 [K04079]
* Rcas_2147: initiation factor 2B related [K03680]
* Rcas_R0007: tRNA-Met [K14230]
* Rcas_R0025: tRNA-Met [K14230]
* Rcas_R0036: tRNA-Met [K14230]
* Rcas_R0053: tRNA-Met [K14230]
* Rcas_3734: chaperone protein DnaK [K04043]
* Rcas_4392: chaperone protein DnaK [K04043]
* Rcas_1211: chaperonin GroEL [K04077; EC 5.6.1.7]
* Rcas_2779: chaperonin GroEL [K04077; EC 5.6.1.7]

This pathway is Integrated stress response (ISR) signaling pathway - Roseiflexus castenholzii.
KEGG pathway rca04156
Class: Cellular Processes > Cell growth and death
